Cationic antimicrobial peptide (CAMP) resistance - Sediminicurvatus halobius
KEGG pathway shai01503
Organism: Sediminicurvatus halobius (Prokaryotes > Bacteria > other Gammaproteobacteria > Sediminicurvatus)
The steps and any description are KEGG's general ones. This genome's genes are matched to them by orthology.
Class: Human Diseases > Drug resistance: antimicrobial

## Interactions and regulation (reference wiring, genes placed by orthology)
* C18G peptide activates LMH63_06850 [phoQ].
* LMH63_06850 [phoQ] activates LMH63_06855 [phoP].
* LMH63_11030 [acrA]/LMH63_16065 [acrA] binds LMH63_11025 [acrB]/LMH63_16070 [acrB].
* The complex of LMH63_11030 [acrA]/LMH63_16065 [acrA] + LMH63_11025 [acrB]/LMH63_16070 [acrB] binds LMH63_01005 [tolC].
* lpxA activates KDO2-lipid A.

## Genes
* LMH63_06850: two-component sensor histidine kinase [K07637; EC 2.7.13.3]
* LMH63_06855: response regulator transcription factor [K07660]
* LMH63_13590: N-acetylmuramoyl-L-alanine amidase [K01448; EC 3.5.1.28]
* LMH63_09700: DegQ family serine endoprotease [K04771; EC 3.4.21.107]
* LMH63_11330: DegQ family serine endoprotease [K04771; EC 3.4.21.107]
* LMH63_18150: DegQ family serine endoprotease [K04771; EC 3.4.21.107]
* LMH63_18015: thiol:disulfide interchange protein DsbA/DsbL [K03673; EC 1.8.4.15]
* LMH63_08395: peptidylprolyl isomerase [K03767; EC 5.2.1.8]
* LMH63_11030: efflux RND transporter periplasmic adaptor subunit [K03585]
* LMH63_16065: efflux RND transporter periplasmic adaptor subunit [K03585]
* LMH63_11025: efflux RND transporter permease subunit [K18138]
* LMH63_16070: efflux RND transporter permease subunit [K18138]
* LMH63_01005: TolC family outer membrane protein [K12340]
* lpxA (LMH63_10145): acyl-ACP--UDP-N-acetylglucosamine O-acyltransferase [K00677; EC 2.3.1.129]
* lpxA (LMH63_10170): acyl-ACP--UDP-N-acetylglucosamine O-acyltransferase [K00677; EC 2.3.1.129]
